Gluconeogenesis in Limnohabitans 63ED37-2

Genome GCF_001412535.1 (Betaproteobacteria); 4 of 6 orthologous groups present.

- PpsA, Phosphoenolpyruvate synthase/pyruvate phosphate dikinase (COG0574; EC 2.7.9.1;EC 2.7.9.2): L63ED372_RS07625 (WP_062404997.1, 796 aa)
  pyruvate + phosphate + ATP = phosphoenolpyruvate + AMP + diphosphate + H(+); pyruvate + ATP + H2O = phosphoenolpyruvate + AMP + phosphate + 2 H(+)
- PckG, Phosphoenolpyruvate carboxykinase, GTP-dependent (COG1274; EC 4.1.1.32): L63ED372_RS14590 (WP_062406959.1, 621 aa)
  oxaloacetate + GTP = phosphoenolpyruvate + GDP + CO2
- Fbp, Fructose-1,6-bisphosphatase (COG0158; EC 3.1.3.11): L63ED372_RS02595 (WP_062402910.1, 365 aa), L63ED372_RS09275 (WP_062407881.1, 335 aa)
  beta-D-fructose 1,6-bisphosphate + H2O = beta-D-fructose 6-phosphate + phosphate
- SuhB, Archaeal fructose-1,6-bisphosphatase (COG0483; EC 3.1.3.11): L63ED372_RS04445 (WP_062403805.1, 262 aa), L63ED372_RS10645 (WP_062407954.1, 320 aa)
  beta-D-fructose 1,6-bisphosphate + H2O = beta-D-fructose 6-phosphate + phosphate
Not found in this genome: PckA (COG1866), FbpC (COG3855)
